A KEGG organism pathway
Organism: Lethenteron reissneri (Far Eastern brook lamprey) (Eukaryotes > Animals > other Vertebrates > Jawless fishes)
Genes are placed on KEGG's reference pathway by orthology. The organism may not use every step.

## Reaction sequence 1
Step 1: Tetrahydrofolate <=> 5,10-Methylenetetrahydrofolate. 5,10-Methylenetetrahydrofolate + Glycine + H2O <=> Tetrahydrofolate + L-Serine (R00945, EC 2.1.2.1). Catalysed by glycine hydroxymethyltransferase: SHMT1 (133340600), SHMT2 (133346051).
Step 2: 5,10-Methylenetetrahydrofolate <=> 5,10-Methenyltetrahydrofolate. 5,10-Methylenetetrahydrofolate + NADP+ <=> 5,10-Methenyltetrahydrofolate + NADPH (R01220, EC 1.5.1.5). Catalysed by methylenetetrahydrofolate dehydrogenase (NADP+) / methenyltetrahydrofolate cyclohydrolase / formyltetrahydrofolate synthetase: MTHFD1 (133356259). Alternatively: 5,10-Methylenetetrahydrofolate + NAD+ <=> 5,10-Methenyltetrahydrofolate + NADH (R01218, EC 1.5.1.15). Catalysed by methylenetetrahydrofolate dehydrogenase(NAD+) / 5,10-methenyltetrahydrofolate cyclohydrolase: 133342576.
Step 3: 5,10-Methenyltetrahydrofolate <=> 10-Formyltetrahydrofolate. 5,10-Methenyltetrahydrofolate + H2O <=> 10-Formyltetrahydrofolate + H+ (R01655, EC 3.5.4.9). Catalysed by methylenetetrahydrofolate dehydrogenase (NADP+) / methenyltetrahydrofolate cyclohydrolase / formyltetrahydrofolate synthetase: MTHFD1; methylenetetrahydrofolate dehydrogenase(NAD+) / 5,10-methenyltetrahydrofolate cyclohydrolase: 133342576.
Step 4: 10-Formyltetrahydrofolate <=> Tetrahydrofolate. Tetrahydrofolate + Formate + ATP <=> ADP + Orthophosphate + 10-Formyltetrahydrofolate (R00943, EC 6.3.4.3). Catalysed by methylenetetrahydrofolate dehydrogenase (NADP+) / methenyltetrahydrofolate cyclohydrolase / formyltetrahydrofolate synthetase: MTHFD1; monofunctional C1-tetrahydrofolate synthase, mitochondrial: 133356275, 133356276.

## Reaction sequence 2
Step 1: L-Methionine => S-Adenosyl-L-methionine. Orthophosphate + Diphosphate + S-Adenosyl-L-methionine <=> ATP + L-Methionine + H2O (R00177, EC 2.5.1.6). Catalysed by S-adenosylmethionine synthetase: 133342881, 133342882.
Step 2: S-Adenosyl-L-methionine => S-Adenosyl-L-homocysteine. S-Adenosyl-L-methionine + DNA cytosine <=> S-Adenosyl-L-homocysteine + 5-Methylcytosine in DNA (R04858, EC 2.1.1.37). Catalysed by DNA (cytosine-5)-methyltransferase 1: DNMT1 (133341829); DNA (cytosine-5)-methyltransferase 3: 133347894, 133349149, 133352853.
Step 3: S-Adenosyl-L-homocysteine => L-Homocysteine. S-Adenosyl-L-homocysteine + H2O <=> Adenosine + L-Homocysteine (R00192, EC 3.13.2.1). Catalysed by adenosylhomocysteinase: AHCY (133340231), 133342696, 133351776, 133356564.
Step 4: L-Serine + L-Homocysteine => L-Cystathionine. L-Serine + L-Homocysteine <=> L-Cystathionine + H2O (R01290, EC 4.2.1.22). Catalysed by cystathionine beta-synthase: 133342089.

## Reaction sequence 3
Step 1: Choline => Betaine aldehyde. Choline + Acceptor <=> Betaine aldehyde + Reduced acceptor (R01025, EC 1.1.99.1). Catalysed by choline dehydrogenase: 133354258, CHDH (133356737).
Step 2: Betaine aldehyde => Betaine. Betaine aldehyde + NAD+ + H2O <=> Betaine + NADH + 2 H+ (R02565, EC 1.2.1.8). Catalysed by aldehyde dehydrogenase family 7 member A1: ALDH7A1 (133343748). Alternatively: Betaine aldehyde + NADP+ + H2O <=> Betaine + NADPH + 2 H+ (R02566, EC 1.2.1.8). Catalysed by aldehyde dehydrogenase family 7 member A1: ALDH7A1.

## Reaction sequence 4
Step 1: Betaine => N,N-Dimethylglycine. Betaine + L-Homocysteine <=> N,N-Dimethylglycine + L-Methionine (R02821, EC 2.1.1.5). Catalysed by betaine-homocysteine S-methyltransferase: 133343910, 133343913.
Step 2: N,N-Dimethylglycine => Sarcosine. N,N-Dimethylglycine + Tetrahydrofolate + Electron-transferring flavoprotein <=> Sarcosine + 5,10-Methylenetetrahydrofolate + Reduced electron-transferring flavoprotein (R01565, EC 1.5.8.4). Catalysed by dimethylglycine dehydrogenase: 133343912, 133343915.
Step 3: Sarcosine => Glycine. Sarcosine + Tetrahydrofolate + Electron-transferring flavoprotein <=> Glycine + 5,10-Methylenetetrahydrofolate + Reduced electron-transferring flavoprotein (R00611, EC 1.5.8.3). Catalysed by sarcosine dehydrogenase: SARDH (133354673).

## Further reactions
L-Cystathionine => L-Cysteine. L-Cystathionine + H2O <=> L-Cysteine + Ammonia + 2-Oxobutanoate (R01001, EC 4.4.1.1). Catalysed by cystathionine gamma-lyase: 133346339, 133361634.
5-Methyltetrahydrofolate <=> Tetrahydrofolate. 5-Methyltetrahydrofolate + L-Homocysteine <=> Tetrahydrofolate + L-Methionine (R00946, EC 2.1.1.13). Catalysed by 5-methyltetrahydrofolate--homocysteine methyltransferase: MTR (133339003).
Tetrahydrofolate <=> 5,10-Methylenetetrahydrofolate. [Protein]-S8-aminomethyldihydrolipoyllysine + Tetrahydrofolate <=> Dihydrolipoylprotein + 5,10-Methylenetetrahydrofolate + Ammonia (R04125, EC 2.1.2.10). Catalysed by glycine cleavage system T protein (aminomethyltransferase): AMT (133340955).
5,10-Methylenetetrahydrofolate <=> Dihydrofolate. dUMP + 5,10-Methylenetetrahydrofolate <=> Dihydrofolate + dTMP (R02101, EC 2.1.1.45). Catalysed by thymidylate synthase: TYMS (133344120).
Dihydrofolate <=> Tetrahydrofolate. Tetrahydrofolate + NAD+ <=> Dihydrofolate + NADH + H+ (R00936, EC 1.5.1.3). Catalysed by dihydrofolate reductase: DHFR (133354986).
Dihydrofolate <=> Tetrahydrofolate. Tetrahydrofolate + NADP+ <=> Dihydrofolate + NADPH + H+ (R00939, EC 1.5.1.3). Catalysed by dihydrofolate reductase: DHFR.
5,10-Methenyltetrahydrofolate => Folinic acid. Folinic acid <=> 5,10-Methenyltetrahydrofolate + H2O (R02300, EC 2.1.2.10). Catalysed by glycine cleavage system T protein (aminomethyltransferase): AMT.
Folinic acid => 5,10-Methenyltetrahydrofolate. ATP + Folinic acid + H+ <=> ADP + Orthophosphate + 5,10-Methenyltetrahydrofolate (R02301, EC 6.3.3.2). Catalysed by 5-formyltetrahydrofolate cyclo-ligase: MTHFS (133349869).
5,10-Methenyltetrahydrofolate <=> 5-Formiminotetrahydrofolate. 5-Formiminotetrahydrofolate + H+ <=> 5,10-Methenyltetrahydrofolate + Ammonia (R02302, EC 4.3.1.4). Catalysed by glutamate formiminotransferase / formiminotetrahydrofolate cyclodeaminase: FTCD (133345210).
5-Formiminotetrahydrofolate <=> Tetrahydrofolate. 5-Formiminotetrahydrofolate + L-Glutamate <=> Tetrahydrofolate + N-Formimino-L-glutamate (R02287, EC 2.1.2.5). Catalysed by glutamate formiminotransferase / formiminotetrahydrofolate cyclodeaminase: FTCD.
Folinic acid => Tetrahydrofolate. Folinic acid + L-Glutamate <=> Tetrahydrofolate + N-Formyl-L-glutamate (R03189, EC 2.1.2.5). Catalysed by glutamate formiminotransferase / formiminotetrahydrofolate cyclodeaminase: FTCD.
10-Formyltetrahydrofolate => Tetrahydrofolate. 10-Formyltetrahydrofolate + NADP+ + H2O <=> Tetrahydrofolate + CO2 + NADPH + H+ (R00941, EC 1.5.1.6). Catalysed by formyltetrahydrofolate dehydrogenase: 133349522, 133349574, 133355424.
10-Formyltetrahydrofolate <=> Tetrahydrofolate. 10-Formyltetrahydrofolate + 1-(5'-Phosphoribosyl)-5-amino-4-imidazolecarboxamide <=> Tetrahydrofolate + 1-(5'-Phosphoribosyl)-5-formamido-4-imidazolecarboxamide (R04560, EC 2.1.2.3). Catalysed by phosphoribosylaminoimidazolecarboxamide formyltransferase / IMP cyclohydrolase: ATIC (133349631).
Glycine + S-Adenosyl-L-methionine => Sarcosine + S-Adenosyl-L-homocysteine. S-Adenosyl-L-methionine + Glycine <=> S-Adenosyl-L-homocysteine + Sarcosine (R00367, EC 2.1.1.20). Catalysed by glycine N-methyltransferase: GNMT (133352627).
L-Homocysteine => L-Methionine. S-Methyl-L-methionine + L-Homocysteine <=> 2 L-Methionine (R11063, EC 2.1.1.10). Catalysed by homocysteine S-methyltransferase: 133357152, 133357203.
Folate => Tetrahydrofolate. Tetrahydrofolate + 2 NAD+ <=> Folate + 2 NADH + 2 H+ (R00937, EC 1.5.1.3). Catalysed by dihydrofolate reductase: DHFR.
Folate => Tetrahydrofolate. Tetrahydrofolate + 2 NADP+ <=> Folate + 2 NADPH + 2 H+ (R00940, EC 1.5.1.3). Catalysed by dihydrofolate reductase: DHFR.
Folate <=> Dihydrofolate. Dihydrofolate + NAD+ <=> Folate + NADH + H+ (R02235, EC 1.5.1.3). Catalysed by dihydrofolate reductase: DHFR.
Folate <=> Dihydrofolate. Dihydrofolate + NADP+ <=> Folate + NADPH + H+ (R02236, EC 1.5.1.3). Catalysed by dihydrofolate reductase: DHFR.

## Other genes on the map
GLDC (133349399): glycine dehydrogenase (decarboxylating), mitochondrial [K00281; EC 1.4.4.2]
DLD (133351773): dihydrolipoyl dehydrogenase, mitochondrial [K00382; EC 1.8.1.4]
GCSH (133340229): glycine cleavage system H protein [K02437]

This pathway is One carbon pool by folate - Lethenteron reissneri (Far Eastern brook lamprey).
KEGG pathway lrj00670
Class: Metabolism > Metabolism of cofactors and vitamins

## Modules complete in this genome
Methionine degradation (M00035)
C1-unit interconversion, eukaryotes (M00141)
Cysteine biosynthesis, homocysteine + serine => cysteine (M00338)
Betaine biosynthesis, choline => betaine (M00555)
Glycine cleavage system (M00621)
Betaine metabolism, animals, betaine => glycine (M00974)
